Organism: Chlamydomonas reinhardtii
Source: MapMan bin assignment (PLAZA 5.0)

Genes assigned to this bin (2):
- CHLRE_06g262450v5 (uncharacterized protein)
- CHLRE_09g396250v5 (uncharacterized protein)

MapMan bin: Redox homeostasis > tocopherol biosynthesis > phytol kinase (VTE5)
Identifier: 10.6.7
Parent bin: Redox homeostasis > tocopherol biosynthesis
